Organism: Acetobacterium bakii. Proteins placed by automatic annotation (unreviewed entries).

Sub-pathway: propanoate from L-threonine
Step 1 of 4: threonine ammonia-lyase (EC 4.3.1.19). Genes: AKG39_07910 (A0A0L6U0P7)
  L-threonine = 2-oxobutanoate + NH4(+) [RHEA:22108]

Pathway: L-threonine degradation via propanoate pathway (amino-acid degradation) in Acetobacterium bakii.
